Lysosome - Drepanopeziza brunnea
KEGG pathway mbe04142
Organism: Drepanopeziza brunnea (Eukaryotes > Fungi > Ascomycetes > Leotiomycetes)
Genes are placed on KEGG's reference pathway by orthology. The organism may not use every step.
Class: Cellular Processes > Transport and catabolism

Lysosomes are membrane-delimited organelles in animal cells serving as the cell's main digestive compartment to which all sorts of macromolecules are delivered for degradation. They contain more than 40 hydrolases in an acidic environment (pH of about 5). After synthesis in the ER, lysosomal enzymes are decorated with mannose-6-phosphate residues, which are recognized by mannose-6-phosphate receptors in the trans-Golgi network. They are packaged into clathrin-coated vesicles and are transported to late endosomes. Substances for digestion are acquired by the lysosomes via a series of processes including endocytosis, phagocytosis, and autophagy.

Genes:
- MBM_09238: phosphatidylinositol-4-phosphate 5-Kinase [K00921; EC 2.7.1.150]
- MBM_07633: triacylglycerol lipase [K01052; EC 3.1.1.13]
- MBM_01578: palmitoyl-protein thioesterase precursor [K01074; EC 3.1.2.22]
- MBM_06973: glycosyl hydrolase family 2 [K01192; EC 3.2.1.25]
- MBM_02127: alkaline serine protease [K01279; EC 3.4.14.9]
- MBM_03157: hypothetical protein [K01279; EC 3.4.14.9]
- MBM_05150: tripeptidyl-peptidase 1 precursor [K01279; EC 3.4.14.9]
- MBM_07560: hypothetical protein [K01279; EC 3.4.14.9]
- MBM_08269: aorsin [K01279; EC 3.4.14.9]
- MBM_08512: tripeptidyl peptidase precursor [K01279; EC 3.4.14.9]
- MBM_08634: hypothetical protein [K01279; EC 3.4.14.9]
- MBM_09864: Pro-kumamolisin [K01279; EC 3.4.14.9]
- MBM_09777: V-type H+-transporting ATPase subunit H [K02144]
- MBM_08417: vacuolar ATP synthase catalytic subunit A [K02145; EC 7.1.2.2]
- MBM_04100: V-type H+-transporting ATPase subunit d [K02146]
- MBM_08986: V-type H+-transporting ATPase subunit B [K02147]
- MBM_08609: V-type H+-transporting ATPase subunit C [K02148]
- MBM_04289: V-type H+-transporting ATPase subunit D [K02149]
- MBM_07316: V-type H+-transporting ATPase subunit E [K02150]
- MBM_06606: V-type H+-transporting ATPase subunit F [K02151]
- MBM_04683: V-type H+-transporting ATPase subunit G [K02152]
- MBM_06617: V-type H+-transporting ATPase subunit e [K02153]
- MBM_01498: V-type H+-transporting ATPase subunit a [K02154]
- MBM_07546: vacuolar ATPase proteolipid subunit [K02155]
- MBM_02000: V-type H+-transporting ATPase 21kDa proteolipid subunit [K03661]
- MBM_02539: region in Clathrin and VPS [K04646]
- MBM_05946: FAT domain-containing protein [K07203; EC 2.7.11.1]
- MBM_09848: WD repeat domain-containing protein mip1 [K07204]
- MBM_01081: ras-related protein-like protein [K07897; EC 3.6.5.2]
- MBM_01263: ADP-ribosylation factor-like protein 8B [K07955]
- MBM_04949: WD-repeat protein pop3 [K08266]
- MBM_00800: synaptobrevin [K08515]
- MBM_02145: cation-dependent mannose-6-phosphate receptor [K10089]
- MBM_02448: telomere length regulation protein [K11137]
- MBM_04135: ap-2 complex subunit alpha [K11824]
- MBM_01978: AP-2 complex subunit beta [K11825]
- MBM_00958: adaptor complexes medium subunit family protein [K11826]
- MBM_01618: vacuolar protein-sorting protein bro1 [K11827]
- MBM_04741: beta-hexosaminidase precursor [K12373; EC 3.2.1.52]
- MBM_09279: glycosyl hydrolase family 20 [K12373; EC 3.2.1.52]
- MBM_07391: Niemann-Pick C1 protein [K12385]
- MBM_01899: cystinosin [K12386]
- MBM_02664: battenin [K12389]
- MBM_00196: ap-1 complex subunit gamma-1 [K12391]
- MBM_03006: AP-1 complex subunit beta-1 [K12392]
- MBM_08490: AP-1 complex subunit mu [K12393]
- MBM_00494: AP-2 complex subunit sigma [K12394]
- MBM_07802: AP-3 complex subunit delta [K12396]
- MBM_01992: beta adaptin [K12397]
- MBM_00877: adaptor complexes medium subunit family protein [K12398]
- MBM_02616: AP-3 complex subunit sigma [K12399]
- MBM_04020: VHS domain-containing protein [K12404]
- MBM_01234: putative carboxypeptidase Y [K13289; EC 3.4.16.5]
- MBM_07250: putative amino acid transporter [K14209]
- MBM_07774: transmembrane amino acid transporter [K14209]
- MBM_00299: solute carrier family 29 (equilibrative nucleoside transporter), member 1/2/3 [K15014]
- MBM_02714: Ras-related GTP-binding protein A/B [K16185]
- MBM_01008: Ras-related GTP-binding protein C/D [K16186]
- MBM_05840: vacuolar protein sorting-associated protein 26 [K18466]
- MBM_00435: MJ0936 family phosphodiesterase [K18467]
- MBM_08631: putative vacuolar protein sorting-associated protein 35 [K18468]
- MBM_07711: vacuolar protein sorting-associated protein vps13 [K19525]
- MBM_09605: vacuolar membrane protein [K20179]
- MBM_02814: vacuolar protein sorting [K20180]
- MBM_07087: Pep3/Vps18/deep orange family protein [K20181]
- MBM_02432: Sec1 family protein [K20182]
- MBM_08973: vacuolar sorting protein 39 domain 1 [K20183]
- MBM_04044: WD domain-containing protein [K20184]
- MBM_00374: HEAT repeat protein [K20403]
- MBM_07197: oxysterol-binding protein [K20456]
- MBM_00880: oxysterol-binding protein [K20463]
- MBM_00820: phosphatidylinositol 3,5-bisphosphate 5-phosphatase [K22913; EC 3.1.3.-]
- MBM_07367: WD repeat domain-containing protein [K24155]
